# Parkinson disease - Sorex fumeus (smoky shrew)
KEGG pathway sfum05012
Organism: Sorex fumeus (smoky shrew) (Eukaryotes > Animals > Mammals > Eulipotyphla)
Genes are placed on KEGG's reference pathway by orthology. The organism may not use every step.
Class: Human Diseases > Neurodegenerative disease

Interactions and regulation (reference wiring, genes placed by orthology):
UBA1/UBA7 binds RPS27A group (RPS27A, UBB, UBC, 130022959 [RP-S27Ae]).
PRKN has lost its interaction with UBE2L3/UBE2L6, the complex of PSMA6 group (PSMA6, PSMA2, PSMA4, PSMA7, PSMA8, PSMA5, PSMA1, PSMA3, PSMB6, PSMB7, PSMB3, PSMB2, PSMB5, PSMB1, PSMB4, 130026036 [PSMB7], 130030385 [PSMB1]) + PSMC2 group (PSMC2, PSMC1, PSMC4, PSMC6, PSMC3, PSMC5, PSMD2, PSMD1, PSMD3, PSMD9, PSMD12, PSMD11, PSMD6, PSMD7, PSMD13, PSMD4, PSMD14, PSMD8, ADRM1, SEM1, 130040097 [PSMC6], 130034734 [PSMD4], 130041300 [PSMD8]), SNCA, GPR37, SEPTIN5 and SNCAIP.
UBE2L3/UBE2L6 binds RPS27A group.
RPS27A group binds RPS27A group.
SNCA inhibits the complex of PSMA6 group + PSMC2 group.
SNCA inhibits HSPA5/130042732 [HSPA5].
HSPA5/130042732 [HSPA5] inhibits ATF6, ERN1 and EIF2AK3.
ATF6 induces expression of DDIT3.
EIF2AK3 activates EIF2S1.
EIF2S1 activates ATF4.
ATF4 induces expression of DDIT3.
ERN1 activates XBP1.
Adenosine activates ADORA2A.
ADORA2A activates GNAL/130017394 [GNAS]/130017428 [GNAS].
GNAL/130017394 [GNAS]/130017428 [GNAS] activates ADCY5.
ADCY5 activates 3',5'-Cyclic AMP.
3',5'-Cyclic AMP activates PRKACA/PRKACB.
Calcium cation activates CALM2 group (CALM2, CALML4, CALM1, CALM3, 130020648 [CALM], 130024040 [CALM], 130024076 [CALM]).
CALM2 group activates CAMK2B group (CAMK2B, CAMK2G, CAMK2D, CAMK2A).
CAMK2B group activates MAPT by phosphorylation.
PRKN activates PLCG1.
PLCG1 activates D-myo-Inositol 1,4,5-trisphosphate and Diacylglycerol.
D-myo-Inositol 1,4,5-trisphosphate activates ITPR1/ITPR2/ITPR3.
ITPR1/ITPR2/ITPR3 activates Calcium cation.
PRKN has lost its interaction with MAOB/130039340 [MAO].
SNCA has lost its interaction with TH.
Dopamine has lost its interaction with DRD2 and DRD1.
DRD2 has lost its interaction with GNAI1/GNAI2/GNAI3.
GNAI1/GNAI2/GNAI3 has lost its interaction with ADCY5.
DRD1 has lost its interaction with GNAL/130017394 [GNAS]/130017428 [GNAS].
GNAL/130017394 [GNAS]/130017428 [GNAS] has lost its interaction with ADCY5.
ADCY5 has lost its interaction with 3',5'-Cyclic AMP.
3',5'-Cyclic AMP has lost its interaction with PRKACA/PRKACB.
SNCA inhibits SLC18A1/SLC18A2.
Rotenone inhibits NDUFV1 group (NDUFV1, NDUFV2, NDUFV3, NDUFA2, NDUFA5, NDUFA6, NDUFA7, NDUFA8, NDUFA9, NDUFA10, NDUFAB1, NDUFA11, NDUFA12, NDUFA13, NDUFB2, NDUFB3, NDUFB4, NDUFB5, NDUFB6, NDUFB7, NDUFB8, NDUFB9, NDUFB10, NDUFB11, NDUFS1, NDUFS2, NDUFS3, NDUFS4, NDUFS5, NDUFS6, NDUFS7, NDUFS8, NDUFC1, NDUFC2, 130043138 [NDUFA4], 130016233 [NDUFA5], 130022027 [NDUFA7], 130044813 [NDUFB5], 130045450 [NDUFB11], 130021282 [NDUFC1]).
Manganese inhibits SDHA group (SDHA, SDHB, SDHC, SDHD).
1-Methyl-4-phenylpyridinium inhibits NDUFV1 group.
PINK1 inhibits NDUFV1 group.
SNCA inhibits NDUFV1 group.
Calcium cation activates VDAC1 group (VDAC1, SLC25A6, SLC25A4, SLC25A5, SLC25A31, PPIF, VDAC2, VDAC3, 130043510 [VDAC3]).
VDAC1 group activates 130019663 [CYC]/130044684 [CYC].
130019663 [CYC]/130044684 [CYC] activates CASP9.
CASP9 activates CASP3.
PINK1 has lost its interaction with HTRA2.
HTRA2 inhibits 130019663 [CYC]/130044684 [CYC].
APAF1 activates CASP9.
Maneb inhibits 130043765 [UQCRFS1] group (130043765 [UQCRFS1], 130037392 [QCR1], 130045958 [QCR2], 130039380 [QCR6], 130046004 [QCR6], 130032734 [QCR8], 130025750 [QCR9], 130022085 [QCR10]).
PINK1 has lost its interaction with PRKN.
PRKN has lost its interaction with MFN1/MFN2.
PARK7 has lost its interaction with 130017139 [BCL2L1]/130030294 [BCL2L1].
130017139 [BCL2L1]/130030294 [BCL2L1] has lost its interaction with BAX.
BAX activates 130019663 [CYC]/130044684 [CYC].
PRKN has lost its interaction with BAX.
SNCA inhibits KIF5C group (KIF5C, KIF5A, KIF5B, KLC1, KLC4, KLC2, KLC3).
TUBAL3/130020987 [TUBA]/130029682 [TUBA] binds TUBB1 group (TUBB1, TUBB2A, TUBB4A, TUBB, TUBB4B, TUBB3, TUBB6, 130017673 [TUBB], 130017731 [TUBB]).
Reactive oxygen species inhibits KEAP1 and TXN/TXN2.
TXN/TXN2 inhibits the complex of DAXX + MAP3K5.
The complex of DAXX + MAP3K5 activates MAPK10 group (MAPK10, MAPK9, TMPRSS12, MAPK8).
KEAP1 inhibits NFE2L2.
NFE2L2 induces expression of TXN/TXN2.
DAXX has lost its interaction with PARK7 and TP53.
PARK7 has lost its interaction with the complex of DAXX + MAP3K5, NFE2L2 and TP53.
TP53 induces expression of DUSP1.

Genes:
SDHA (130042933): (RefSeq) succinate dehydrogenase [ubiquinone] flavoprotein subunit, mitochondrial isoform X1 [K00234; EC 1.3.5.1]
SDHB (130031713): (RefSeq) succinate dehydrogenase [ubiquinone] iron-sulfur subunit, mitochondrial [K00235; EC 1.3.5.1]
SDHC (130045079): succinate dehydrogenase (ubiquinone) cytochrome b560 subunit [K00236]
SDHD (130016808): succinate dehydrogenase (ubiquinone) membrane anchor subunit [K00237]
MAOB (130039305): amine oxidase [flavin-containing] B [K00274; EC 1.4.3.4]
130039340: amine oxidase [flavin-containing] A [K00274; EC 1.4.3.4]
130043765: cytochrome b-c1 complex subunit Rieske, mitochondrial [K00411; EC 7.1.1.8]
130037392: ubiquinol-cytochrome c reductase core subunit 1 [K00414]
130045958: ubiquinol-cytochrome c reductase core subunit 2 [K00415]
130039380: cytochrome b-c1 complex subunit 6, mitochondrial-like [K00416]
130046004: cytochrome b-c1 complex subunit 6, mitochondrial-like [K00416]
130032734: ubiquinol-cytochrome c reductase subunit 8 [K00418]
130025750: ubiquinol-cytochrome c reductase subunit 9 [K00419]
130022085: ubiquinol-cytochrome c reductase subunit 10 [K00420]
TH (130039856): LOW QUALITY PROTEIN: tyrosine 3-monooxygenase [K00501; EC 1.14.16.2]
PLCG1 (130030466): (RefSeq) 1-phosphatidylinositol 4,5-bisphosphate phosphodiesterase gamma-1 isoform X1 [K01116; EC 3.1.4.11]
APAF1 (130023768): apoptotic protease-activating factor [K02084]
ATP5PB (130031813): F-type H+-transporting ATPase subunit b [K02127]
130017000: F-type H+-transporting ATPase subunit c [K02128]
ATP5MC3 (130019731): F-type H+-transporting ATPase subunit c [K02128]
130021147: F-type H+-transporting ATPase subunit c [K02128]
ATP5MC2 (130029254): F-type H+-transporting ATPase subunit c [K02128]
ATP5MC1 (130035510): F-type H+-transporting ATPase subunit c [K02128]
ATP5PF (130018599): F-type H+-transporting ATPase subunit 6 [K02131]
130038954: F-type H+-transporting ATPase subunit 6 [K02131]
ATP5F1A (130045219): F-type H+-transporting ATPase subunit alpha [K02132]
ATP5F1B (130029327): (RefSeq) ATP synthase subunit beta, mitochondrial [K02133; EC 7.1.2.2]
130045207: ATP synthase subunit beta, mitochondrial-like [K02133; EC 7.1.2.2]
ATP5F1D (130022079): F-type H+-transporting ATPase subunit delta [K02134]
ATP5F1C (130024006): F-type H+-transporting ATPase subunit gamma [K02136]
130042344: F-type H+-transporting ATPase subunit gamma [K02136]
ATP5PO (130018606): F-type H+-transporting ATPase subunit O [K02137]
ATP5PD (130045182): F-type H+-transporting ATPase subunit d [K02138]
BAX (130043928): apoptosis regulator BAX [K02159]
130020648: calmodulin-alpha-like [K02183]
130024040: calmodulin-like protein 3 [K02183]
130024076: calmodulin-like [K02183]
CALM2 (130026327): calmodulin-2 [K02183]
CALML4 (130035875): calmodulin-like protein 4 [K02183]
CALM1 (130042005): calmodulin-1 [K02183]
CALM3 (130044366): calmodulin-3 [K02183]
CASP3 (130023746): (RefSeq) caspase-3 [K02187; EC 3.4.22.56]
130036888: cytochrome c oxidase subunit 5a [K02264]
130034258: cytochrome c oxidase subunit 5b [K02265]
130044007: cytochrome c oxidase subunit 6B1 [K02267]
130033309: cytochrome c oxidase subunit 6c [K02268]
130032641: cytochrome c oxidase subunit 7b [K02271]
130039818: cytochrome c oxidase subunit 8A, mitochondrial [K02273]
DAXX (130040377): death-associated protein 6 [K02308]
PSMA1 (130025150): (RefSeq) proteasome subunit alpha type-1 [K02725; EC 3.4.25.1]
PSMA2 (130020040): (RefSeq) proteasome subunit alpha type-2 [K02726; EC 3.4.25.1]
PSMA3 (130041547): (RefSeq) proteasome subunit alpha type-3 [K02727; EC 3.4.25.1]
PSMA4 (130043068): (RefSeq) proteasome subunit alpha type-4 [K02728; EC 3.4.25.1]
PSMA5 (130046191): (RefSeq) proteasome subunit alpha type-5 isoform X1 [K02729; EC 3.4.25.1]
PSMA6 (130041474): (RefSeq) proteasome subunit alpha type-6 [K02730; EC 3.4.25.1]
PSMA7 (130017381): (RefSeq) proteasome subunit alpha type-7 [K02731; EC 3.4.25.1]
PSMA8 (130045193): (RefSeq) proteasome subunit alpha-type 8 [K02731; EC 3.4.25.1]
130030385: proteasome subunit beta type-1-like [K02732; EC 3.4.25.1]
PSMB1 (130033281): (RefSeq) proteasome subunit beta type-1 [K02732; EC 3.4.25.1]
PSMB2 (130031635): (RefSeq) proteasome subunit beta type-2 [K02734; EC 3.4.25.1]
PSMB3 (130036069): (RefSeq) proteasome subunit beta type-3 [K02735; EC 3.4.25.1]
PSMB4 (130027749): (RefSeq) proteasome subunit beta type-4 [K02736; EC 3.4.25.1]
PSMB5 (130042072): (RefSeq) proteasome subunit beta type-5 [K02737; EC 3.4.25.1]
PSMB6 (130024408): (RefSeq) proteasome subunit beta type-6 [K02738; EC 3.4.25.1]
130026036: proteasome subunit beta type-7-like [K02739; EC 3.4.25.1]
PSMB7 (130045789): (RefSeq) proteasome subunit beta type-7 [K02739; EC 3.4.25.1]
130022959: ubiquitin-40S ribosomal protein S27a-like [K02977]
RPS27A (130032486): ubiquitin-ribosomal protein eS31 fusion protein [K02977]
PSMD2 (130030078): 26S proteasome regulatory subunit N1 [K03028]
PSMD4 (130019343): 26S proteasome regulatory subunit N10 [K03029]
130034734: 26S proteasome regulatory subunit N10 [K03029]
PSMD14 (130019641): 26S proteasome regulatory subunit N11 [K03030]
130041300: 26S proteasome regulatory subunit N12 [K03031]
PSMD8 (130043869): 26S proteasome regulatory subunit N12 [K03031]
PSMD1 (130029750): 26S proteasome regulatory subunit N2 [K03032]
PSMD3 (130035378): 26S proteasome regulatory subunit N3 [K03033]
PSMD12 (130035455): 26S proteasome regulatory subunit N5 [K03035]
PSMD11 (130035566): 26S proteasome regulatory subunit N6 [K03036]
PSMD6 (130037591): 26S proteasome regulatory subunit N7 [K03037]
PSMD7 (130043757): 26S proteasome regulatory subunit N8 [K03038]
PSMD13 (130039781): 26S proteasome regulatory subunit N9 [K03039]
PSMC2 (130027721): 26S proteasome regulatory subunit T1 [K03061]
PSMC1 (130042003): 26S proteasome regulatory subunit T2 [K03062]
PSMC4 (130043399): 26S proteasome regulatory subunit T3 [K03063]
130040097: 26S proteasome regulatory subunit T4 [K03064]
PSMC6 (130041483): 26S proteasome regulatory subunit T4 [K03064]
PSMC3 (130040563): 26S proteasome regulatory subunit T5 [K03065]
PSMC5 (130035638): 26S proteasome regulatory subunit T6 [K03066]
UBA1 (130016628): (RefSeq) ubiquitin-like modifier-activating enzyme 1 [K03178; EC 6.2.1.45]
EIF2S1 (130041839): (RefSeq) eukaryotic translation initiation factor 2 subunit 1 [K03237]
TXN (130026437): thioredoxin [K03671]
TXN2 (130044870): thioredoxin [K03671]
NDUFS1 (130020926): (RefSeq) NADH-ubiquinone oxidoreductase 75 kDa subunit, mitochondrial [K03934; EC 7.1.1.2]
NDUFS2 (130045071): (RefSeq) NADH dehydrogenase [ubiquinone] iron-sulfur protein 2, mitochondrial [K03935; EC 7.1.1.2]
NDUFS3 (130039563): (RefSeq) NADH dehydrogenase [ubiquinone] iron-sulfur protein 3, mitochondrial [K03936; EC 7.1.1.2]
NDUFS4 (130021350): NADH dehydrogenase (ubiquinone) Fe-S protein 4 [K03937]
NDUFS5 (130031871): NADH dehydrogenase (ubiquinone) Fe-S protein 5 [K03938]
NDUFS6 (130043017): NADH dehydrogenase (ubiquinone) Fe-S protein 6 [K03939]
NDUFS7 (130022074): (RefSeq) NADH dehydrogenase [ubiquinone] iron-sulfur protein 7, mitochondrial [K03940; EC 7.1.1.2]
NDUFS8 (130039835): (RefSeq) NADH dehydrogenase [ubiquinone] iron-sulfur protein 8, mitochondrial isoform X1 [K03941; EC 7.1.1.2]
NDUFV1 (130039831): (RefSeq) NADH dehydrogenase [ubiquinone] flavoprotein 1, mitochondrial [K03942; EC 7.1.1.2]
NDUFV2 (130045436): (RefSeq) NADH dehydrogenase [ubiquinone] flavoprotein 2, mitochondrial [K03943; EC 7.1.1.2]
NDUFV3 (130028732): NADH dehydrogenase (ubiquinone) flavoprotein 3 [K03944]
NDUFA2 (130032980): NADH dehydrogenase (ubiquinone) 1 alpha subcomplex subunit 2 [K03946]
130043138: cytochrome c oxidase subunit NDUFA4 [K03948]
130016233: NADH dehydrogenase (ubiquinone) 1 alpha subcomplex subunit 5 [K03949]
NDUFA5 (130027416): NADH dehydrogenase (ubiquinone) 1 alpha subcomplex subunit 5 [K03949]
NDUFA6 (130044874): NADH dehydrogenase (ubiquinone) 1 alpha subcomplex subunit 6 [K03950]
130022027: NADH dehydrogenase (ubiquinone) 1 alpha subcomplex subunit 7 [K03951]
NDUFA7 (130022435): NADH dehydrogenase (ubiquinone) 1 alpha subcomplex subunit 7 [K03951]
NDUFA8 (130045801): NADH dehydrogenase (ubiquinone) 1 alpha subcomplex subunit 8 [K03952]
NDUFA9 (130017888): NADH dehydrogenase (ubiquinone) 1 alpha subcomplex subunit 9 [K03953]
NDUFA10 (130017608): NADH dehydrogenase (ubiquinone) 1 alpha subcomplex subunit 10 [K03954]
NDUFAB1 (130045989): NADH dehydrogenase (ubiquinone) 1 alpha/beta subcomplex 1, acyl-carrier protein [K03955]
NDUFA11 (130016556): NADH dehydrogenase (ubiquinone) 1 alpha subcomplex subunit 11 [K03956]
NDUFB2 (130032489): NADH dehydrogenase (ubiquinone) 1 beta subcomplex subunit 2 [K03958]
NDUFB3 (130021086): NADH dehydrogenase (ubiquinone) 1 beta subcomplex subunit 3 [K03959]
NDUFB4 (130018605): NADH dehydrogenase (ubiquinone) 1 beta subcomplex subunit 4 [K03960]
NDUFB5 (130030504): NADH dehydrogenase (ubiquinone) 1 beta subcomplex subunit 5 [K03961]
130044813: NADH dehydrogenase (ubiquinone) 1 beta subcomplex subunit 5 [K03961]
NDUFB6 (130026411): NADH dehydrogenase (ubiquinone) 1 beta subcomplex subunit 6 [K03962]
NDUFB7 (130028653): NADH dehydrogenase (ubiquinone) 1 beta subcomplex subunit 7 [K03963]
NDUFB8 (130029657): NADH dehydrogenase (ubiquinone) 1 beta subcomplex subunit 8 [K03964]
NDUFB9 (130021626): NADH dehydrogenase (ubiquinone) 1 beta subcomplex subunit 9 [K03965]
NDUFB10 (130042984): NADH dehydrogenase (ubiquinone) 1 beta subcomplex subunit 10 [K03966]
130021282: NADH dehydrogenase (ubiquinone) 1 subunit C1 [K03967]
NDUFC1 (130042371): NADH dehydrogenase (ubiquinone) 1 subunit C1 [K03967]
NDUFC2 (130024046): NADH dehydrogenase (ubiquinone) 1 subunit C2 [K03968]
DRD1 (130021512): D(1A) dopamine receptor [K04144]
DRD2 (130016873): D(2) dopamine receptor isoform X1 [K04145]
GPR37 (130027541): prosaposin receptor [K04243]
ADORA2A (130029772): adenosine receptor A2a [K04266]
PRKACA (130028691): cAMP-dependent protein kinase catalytic subunit alpha [K04345; EC 2.7.11.11]
PRKACB (130032069): cAMP-dependent protein kinase catalytic subunit beta isoform X1 [K04345; EC 2.7.11.11]
ATF4 (130044847): cyclic AMP-dependent transcription factor ATF-4 [K04374]
MAPT (130035870): (RefSeq) microtubule-associated protein tau isoform X1 [K04380]
CASP9 (130031826): (RefSeq) caspase-9 [K04399; EC 3.4.22.62]
MAP3K5 (130034511): (RefSeq) mitogen-activated protein kinase kinase kinase 5 isoform X1 [K04426; EC 2.7.11.25]
MAPK10 (130020584): (RefSeq) mitogen-activated protein kinase 10 isoform X1 [K04440; EC 2.7.11.24]
MAPK9 (130024883): (RefSeq) mitogen-activated protein kinase 9 isoform X1 [K04440; EC 2.7.11.24]
TMPRSS12 (130029124): (RefSeq) LOW QUALITY PROTEIN: transmembrane protease serine 12 [K04440; EC 2.7.11.24]
MAPK8 (130038554): (RefSeq) mitogen-activated protein kinase 8 isoform X1 [K04440; EC 2.7.11.24]
TP53 (130024222): tumor protein p53 [K04451]
DDIT3 (130026808): DNA damage-inducible transcript 3 [K04452]
CAMK2B (130022684): (RefSeq) calcium\/calmodulin-dependent protein kinase type II subunit beta isoform X1 [K04515; EC 2.7.11.17]
CAMK2G (130022697): (RefSeq) calcium\/calmodulin-dependent protein kinase type II subunit gamma isoform X1 [K04515; EC 2.7.11.17]
CAMK2D (130025960): (RefSeq) calcium\/calmodulin-dependent protein kinase type II subunit delta isoform X1 [K04515; EC 2.7.11.17]
CAMK2A (130032947): (RefSeq) calcium\/calmodulin-dependent protein kinase type II subunit alpha isoform X1 [K04515; EC 2.7.11.17]
SNCA (130020665): (RefSeq) alpha-synuclein [K04528]
UBE2L3 (130029666): (RefSeq) ubiquitin-conjugating enzyme E2 L3 isoform X1 [K04552; EC 2.3.2.23]
UBE2L6 (130040862): (RefSeq) ubiquitin\/ISG15-conjugating enzyme E2 L6 [K04553; EC 2.3.2.23]
UBE2J2 (130036532): (RefSeq) ubiquitin-conjugating enzyme E2 J2 [K04554; EC 2.3.2.23]
UBE2G2 (130028580): (RefSeq) ubiquitin-conjugating enzyme E2 G2 [K04555; EC 2.3.2.23]
PRKN (130034797): (RefSeq) E3 ubiquitin-protein ligase parkin [K04556; EC 2.3.2.31]
SEPTIN5 (130029475): (RefSeq) septin-5 isoform X1 [K04557]
SNCAIP (130032994): synphilin-1 [K04558]
SOD1 (130018531): (RefSeq) superoxide dismutase [Cu-Zn] [K04565; EC 1.15.1.1]
130017139: bcl-2-like protein 1 [K04570]
130030294: bcl-2-like protein 1 [K04570]
GNAI1 (130027449): guanine nucleotide-binding protein G(i) subunit alpha-1 [K04630]
GNAI2 (130037632): guanine nucleotide-binding protein G(i) subunit alpha-2 [K04630]
GNAI3 (130046184): guanine nucleotide-binding protein G(i) subunit alpha-3 [K04630]
130017394: guanine nucleotide-binding protein G(s) subunit alpha isoform X1 [K04632]
130017428: neuroendocrine secretory protein 55-like [K04632]
GNAL (130045161): (RefSeq) guanine nucleotide-binding protein G(olf) subunit alpha isoform X1 [K04633]
ITPR1 (130037731): inositol 1,4,5-triphosphate receptor type 1 [K04958]
ITPR2 (130042468): inositol 1,4,5-triphosphate receptor type 2 [K04959]
ITPR3 (130040240): inositol 1,4,5-triphosphate receptor type 3 [K04960]
RYR3 (130041928): ryanodine receptor 3 [K04963]
SLC6A3 (130042909): sodium-dependent dopamine transporter [K05036]
UCHL1 (130033993): (RefSeq) ubiquitin carboxyl-terminal hydrolase isozyme L1 isoform X1 [K05611; EC 3.4.19.12]
NFE2L2 (130019727): nuclear factor erythroid 2-related factor 2 [K05638]
PARK7 (130033452): (RefSeq) Parkinson disease protein 7 [K05687; EC 3.5.1.124]
PINK1 (130031740): (RefSeq) serine/threonine-protein kinase PINK1, mitochondrial [K05688; EC 2.7.11.1]
VDAC1 (130032919): voltage-dependent anion channel protein 1 [K05862]
SLC25A6 (130019008): solute carrier family 25 (mitochondrial adenine nucleotide translocator), member 4/5/6/31 [K05863]
SLC25A4 (130023516): solute carrier family 25 (mitochondrial adenine nucleotide translocator), member 4/5/6/31 [K05863]
SLC25A5 (130034182): solute carrier family 25 (mitochondrial adenine nucleotide translocator), member 4/5/6/31 [K05863]
SLC25A31 (130042374): solute carrier family 25 (mitochondrial adenine nucleotide translocator), member 4/5/6/31 [K05863]
MFN2 (130020305): (RefSeq) mitofusin-2 [K06030; EC 3.6.5.-]
ADRM1 (130017378): 26S proteasome regulatory subunit N13 [K06691]
PSMD9 (130016504): 26S proteasome regulatory subunit N4 [K06693]
130020987: tubulin alpha-1D chain [K07374]
TUBAL3 (130023978): tubulin alpha chain-like 3 [K07374]
130029682: tubulin alpha-3 chain [K07374]
TUBB1 (130017407): tubulin beta [K07375]
130017673: tubulin beta [K07375]
130017731: tubulin beta [K07375]
TUBB2A (130017732): tubulin beta [K07375]
TUBB4A (130018871): tubulin beta [K07375]
TUBB (130035775): tubulin beta [K07375]
TUBB4B (130040886): tubulin beta [K07375]
TUBB3 (130043815): tubulin beta [K07375]
TUBB6 (130045202): tubulin beta [K07375]
ADCY5 (130034999): adenylate cyclase type 5 [K08045; EC 4.6.1.1]
SLC18A1 (130028381): chromaffin granule amine transporter isoform X1 [K08155]
SLC18A2 (130029929): synaptic vesicular amine transporter [K08155]
HTRA2 (130025801): (RefSeq) serine protease HTRA2, mitochondrial [K08669; EC 3.4.21.108]
130019663: cytochrome c 2 [K08738]
130044684: cytochrome c, somatic-like [K08738]
UBC (130039512): ubiquitin B/C [K08770]
UBB (130043940): ubiquitin B/C [K08770]
LRRK2 (130017113): (RefSeq) LOW QUALITY PROTEIN: leucine-rich repeat serine/threonine-protein kinase 2 [K08844; EC 2.7.11.1]
ERN1 (130035514): (RefSeq) serine\/threonine-protein kinase\/endoribonuclease IRE1 [K08852; EC 2.7.11.1, 3.1.26.-]
EIF2AK3 (130026354): (RefSeq) eukaryotic translation initiation factor 2-alpha kinase 3 isoform X1 [K08860; EC 2.7.11.1]
XBP1 (130025782): (RefSeq) LOW QUALITY PROTEIN: X-box-binding protein 1 [K09027]
ATF6 (130045052): cyclic AMP-dependent transcription factor ATF-6 alpha [K09054]
130042732: endoplasmic reticulum chaperone BiP [K09490; EC 5.6.1.10]
HSPA5 (130045805): (RefSeq) endoplasmic reticulum chaperone BiP [K09490; EC 5.6.1.10]
PPIF (130022678): (RefSeq) peptidyl-prolyl cis-trans isomerase F, mitochondrial [K09565; EC 5.2.1.8]
KIF5C (130026795): (RefSeq) kinesin heavy chain [K10396; EC 5.6.1.3]
KIF5A (130026799): (RefSeq) kinesin heavy chain [K10396; EC 5.6.1.3]
KIF5B (130039218): (RefSeq) kinesin-1 heavy chain [K10396; EC 5.6.1.3]
KLC1 (130023255): kinesin light chain [K10407]
KLC4 (130034710): kinesin light chain [K10407]
KLC2 (130039965): kinesin light chain [K10407]
KLC3 (130043509): kinesin light chain [K10407]
KEAP1 (130028992): kelch-like protein 19 [K10456]
UBE2G1 (130035749): (RefSeq) ubiquitin-conjugating enzyme E2 G1 [K10575; EC 2.3.2.23]
UBE2J1 (130033443): (RefSeq) ubiquitin-conjugating enzyme E2 J1 [K10578; EC 2.3.2.23]
UBA7 (130037622): (RefSeq) ubiquitin-like modifier-activating enzyme 7 [K10698; EC 6.2.1.45]
SEM1 (130027566): (RefSeq) 26S proteasome complex subunit SEM1 [K10881]
NDUFB11 (130016624): NADH dehydrogenase (ubiquinone) 1 beta subcomplex subunit 11 [K11351]
130045450: NADH dehydrogenase (ubiquinone) 1 beta subcomplex subunit 11 [K11351]
NDUFA12 (130026511): NADH dehydrogenase (ubiquinone) 1 alpha subcomplex subunit 12 [K11352]
NDUFA13 (130028578): NADH dehydrogenase (ubiquinone) 1 alpha subcomplex subunit 13 [K11353]
SLC39A3 (130022163): solute carrier family 39 (zinc transporter), member 1/2/3 [K14709]
SLC39A1 (130031602): solute carrier family 39 (zinc transporter), member 1/2/3 [K14709]
130041683: solute carrier family 39 (zinc transporter), member 1/2/3 [K14709]
SLC39A2 (130041923): solute carrier family 39 (zinc transporter), member 1/2/3 [K14709]
SLC39A4 (130033622): solute carrier family 39 (zinc transporter), member 4 [K14710]
SLC39A5 (130029331): solute carrier family 39 (zinc transporter), member 5 [K14711]
SLC39A6 (130045205): solute carrier family 39 (zinc transporter), member 6 [K14712]
SLC39A7 (130040386): solute carrier family 39 (zinc transporter), member 7 [K14713]
SLC39A8 (130023571): solute carrier family 39 (zinc transporter), member 8 [K14714]
SLC39A9 (130041489): solute carrier family 39 (zinc transporter), member 9 [K14715]
SLC39A10 (130021126): solute carrier family 39 (zinc transporter), member 10 [K14716]
SLC39A11 (130045460): solute carrier family 39 (zinc transporter), member 11 [K14717]
VDAC2 (130022568): voltage-dependent anion channel protein 2 [K15040]
VDAC3 (130026200): voltage-dependent anion channel protein 3 [K15041]
130043510: voltage-dependent anion channel protein 3 [K15041]
MCU (130022690): calcium uniporter protein, mitochondrial [K20858]
DUSP1 (130021544): (RefSeq) dual specificity protein phosphatase 1 [K21278; EC 3.1.3.16, 3.1.3.48]
MFN1 (130018299): mitofusin 1 [K21356; EC 3.6.5.-]
SLC11A2 (130029343): natural resistance-associated macrophage protein 2 [K21398]
